Cell cycle organisation > germline development > gamete fusion > gamete interaction factor (EC1)
Vanilla planifolia, MapMan bin assignment (PLAZA 5.0)

Identifier: 13.7.2.4
Parent bin: Cell cycle organisation > germline development > gamete fusion

Genes assigned to this bin (2):
- HPP92_003208
- HPP92_005744
